Urea degradation in Thermomonospora curvata DSM 43183

Class: Nitrogen metabolism. Proteins placed by automatic annotation (unreviewed entries).

Sub-pathway: CO(2) and NH(3) from urea (urease route)
Step 1 of 1: urease (EC 3.5.1.5). Genes: ureA (Tcur_3202, D1A9Q7), ureB (Tcur_3203, D1A9Q8), ureC (Tcur_3204, D1A9Q9), ureC (Tcur_2065, D1AEQ7), ureB (Tcur_2066, D1AEQ8)
  urea + 2 H2O + H(+) = hydrogencarbonate + 2 NH4(+) [RHEA:20557]
